Propanoate degradation in 'Nostoc azollae' 0708

Class: Organic acid metabolism. Proteins placed by automatic annotation (unreviewed entries).

Member: aconitate hydratase (EC 4.2.1.3); 2-methylisocitrate dehydratase (EC 4.2.1.99). Genes: Aazo_3996 (D7E5C1)
  citrate = D-threo-isocitrate [RHEA:10336]
  (2S,3R)-3-hydroxybutane-1,2,3-tricarboxylate = 2-methyl-cis-aconitate + H2O [RHEA:17941]
